Organism: Edwardsiella tarda FL6-60. Proteins placed by automatic annotation (unreviewed entries).

Sub-pathway: phenylpyruvate from prephenate
Step 1 of 1: prephenate dehydratase (EC 4.2.1.51); chorismate mutase (EC 5.4.99.5). Genes: ETAF_2573 (A0A0H3DXJ3)
  prephenate + H(+) = 3-phenylpyruvate + CO2 + H2O [RHEA:21648]
  chorismate = prephenate [RHEA:13897]

Pathway: L-phenylalanine biosynthesis (amino-acid biosynthesis) in Edwardsiella tarda FL6-60.
